Organism: Neisseria bacilliformis ATCC BAA-1200. Proteins placed by automatic annotation (unreviewed entries).

Member: acyl phosphate:glycerol-3-phosphate acyltransferase (EC 2.3.1.275). Genes: plsY (HMPREF9123_2627, F2BFX0)
  an acyl phosphate + sn-glycerol 3-phosphate = a 1-acyl-sn-glycero-3-phosphate + phosphate [RHEA:34075]
Member: phosphate acyltransferase (EC 2.3.1.274). Genes: plsX (HMPREF9123_0207, F2B964)
  a fatty acyl-[ACP] + phosphate = an acyl phosphate + holo-[ACP] [RHEA:42292]

Pathway: phospholipid metabolism (lipid metabolism) in Neisseria bacilliformis ATCC BAA-1200.
